Carbohydrate-active enzymes of one genome, by CAZy family (locus or protein name [GenBank protein]).
Glycoside Hydrolases (GH) in 101 proteins; GlycosylTransferases (GT) in 57 proteins; Polysaccharide Lyases (PL) in 1 proteins; Carbohydrate Esterases (CE) in 6 proteins; Carbohydrate-Binding Modules (CBM) in 12 proteins

GH1 (2): RBB79_15740 [XWK62026.1]; RBB79_12010 [XWK61324.1]
GH2 (5): RBB79_00290 [XWK63118.1]; RBB79_20740 [XWK62980.1]; RBB79_11565 [XWK61237.1]; RBB79_11630 [XWK61250.1]; RBB79_18285 [XWK62508.1]
GH3 (5): RBB79_10905 [XWK61113.1]; RBB79_00640 (fragment) [XWK65207.1]; RBB79_04280 (BglX) [XWK63874.1]; RBB79_12120 [XWK61345.1]; RBB79_00840 [XWK63219.1]
GH9 (1): RBB79_12890 [XWK61488.1]
GH13 (9): RBB79_10480 [XWK65029.1]; RBB79_04515 (TreY) [XWK65075.1]; RBB79_14750 [XWK61837.1]; RBB79_16030 [XWK62079.1]; RBB79_15380 [XWK61955.1]; RBB79_15375 [XWK61954.1]; RBB79_18700 (TreS) [XWK62585.1]; RBB79_18695 [XWK62584.1]; RBB79_10710 [XWK61074.1]
GH15 (4): RBB79_00960 [XWK63243.1]; RBB79_11260 [XWK61180.1]; RBB79_04510 [XWK63917.1]; RBB79_18160 [XWK62484.1]
GH16 (2): RBB79_04275 [XWK63873.1]; RBB79_03560 [XWK63741.1]
GH18 (1): RBB79_02620 [XWK63559.1]
GH18+CE4+GT2 (1): RBB79_10865 [XWK61105.1]
GH20 (3): RBB79_18625 (fragment) [XWK62572.1]; RBB79_10775 [XWK61087.1]; RBB79_18235 [XWK62498.1]
GH23 (2): RBB79_03370 [XWK63704.1]; RBB79_05060 [XWK64016.1]
GH23+CBM50+CBM50 (1): RBB79_20870 [XWK63006.1]
GH24 (1): RBB79_12775 (fragment) [XWK61468.1]
GH27 (4): RBB79_11480 [XWK61222.1]; RBB79_20335 [XWK62899.1]; RBB79_01025 [XWK63256.1]; RBB79_20150 [XWK62862.1]
GH28 (1): RBB79_16365 [XWK62142.1]
GH29 (1): RBB79_11490 [XWK61224.1]
GH30 (2): RBB79_18525 [XWK62554.1]; RBB79_17970 [XWK62447.1]
GH30+CBM13+CBM13+CBM13 (1): RBB79_17980 [XWK62449.1]
GH31 (3): RBB79_11575 [XWK61239.1]; RBB79_04270 [XWK63872.1]; RBB79_00090 [XWK65204.1]
GH32 (2): RBB79_05905 [XWK64174.1]; RBB79_11610 [XWK61246.1]
GH35 (3): RBB79_00670 [XWK63189.1]; RBB79_20025 [XWK62839.1]; RBB79_11475 [XWK61221.1]
GH36 (1): RBB79_11560 [XWK61236.1]
GH38 (2): RBB79_00230 [XWK63106.1]; RBB79_13120 [XWK61532.1]
GH39 (2): RBB79_05780 [XWK64150.1]; RBB79_05785 [XWK64151.1]
GH42 (1): RBB79_11695 [XWK61263.1]
GH44 (1): RBB79_18120 [XWK62476.1]
GH51 (1): RBB79_11450 [XWK65140.1]
GH55 (1): RBB79_05575 [XWK64112.1]
GH57 (2): RBB79_19805 [XWK62796.1]; RBB79_13150 [XWK61538.1]
GH63 (1): RBB79_10035 [XWK64946.1]
GH74 (1): RBB79_00635 [XWK63185.1]
GH77 (1): RBB79_07670 (MalQ) [XWK64502.1]
GH78 (1): RBB79_18680 [XWK62581.1]
GH79 (1): RBB79_20125 [XWK62858.1]
GH89 (1): RBB79_04145 (fragment) [XWK63849.1]
GH92 (3): RBB79_06875 [XWK64354.1]; RBB79_10120 [XWK64962.1]; RBB79_02625 [XWK63560.1]
GH94 (1): RBB79_10125 [XWK64963.1]
GH95 (1): RBB79_11485 [XWK61223.1]
GH105 (1): RBB79_12760 [XWK61465.1]
GH109 (1): RBB79_05165 [XWK64032.1]
GH116 (2): RBB79_04325 [XWK63883.1]; RBB79_00655 [XWK63186.1]
GH125 (2): RBB79_17965 [XWK62446.1]; RBB79_02630 [XWK63561.1]
GH130 (1): RBB79_15450 [XWK61969.1]
GH133 (1): RBB79_11310 [XWK61190.1]
GH136 (1): RBB79_00245 (fragment) [XWK63109.1]
GH140 (1): RBB79_10030 [XWK64945.1]
GH144 (1): RBB79_21175 [XWK63062.1]
GH146 (1): RBB79_20015 [XWK62837.1]
GH156 (1): RBB79_10520 (fragment) [XWK65037.1]
GH171 (1): RBB79_10785 [XWK61089.1]
GH172 (1): RBB79_04290 [XWK63876.1]
GHnc (5): RBB79_11225 [XWK61173.1]; RBB79_18685 (fragment) [XWK62582.1]; RBB79_19880 [XWK62811.1]; RBB79_11625 [XWK61249.1]; RBB79_20405 [XWK62913.1]
GT1 (2): RBB79_00695 (fragment) [XWK63193.1]; RBB79_00700 (fragment) [XWK65210.1]
GT2 (19): RBB79_11725 [XWK61268.1]; RBB79_06805 [XWK64341.1]; RBB79_16555 [XWK62177.1]; RBB79_16560 [XWK62178.1]; RBB79_07975 (BcsA) [XWK64561.1]; RBB79_10570 [XWK65045.1]; RBB79_03650 [XWK65066.1]; RBB79_11770 [XWK61277.1]; RBB79_15135 [XWK61908.1]; RBB79_05605 [XWK64116.1]; RBB79_16430 [XWK62155.1]; RBB79_12310 [XWK61378.1]; RBB79_16535 [XWK65174.1]; RBB79_15255 [XWK61931.1]; RBB79_08940 [XWK64741.1]; RBB79_05520 [XWK64101.1]; RBB79_08095 [XWK64585.1]; RBB79_20240 [XWK62880.1]; RBB79_10155 [XWK64968.1]
GT4 (15): RBB79_09240 [XWK64798.1]; RBB79_09770 (fragment) [XWK64896.1]; RBB79_15170 [XWK61915.1]; RBB79_07630 (GlgA) [XWK64495.1]; RBB79_10915 (BshA) [XWK61115.1]; RBB79_16570 [XWK62180.1]; RBB79_20395 [XWK62911.1]; RBB79_10430 [XWK65019.1]; RBB79_15125 [XWK61906.1]; RBB79_09815 (fragment) [XWK64905.1]; RBB79_08710 [XWK64698.1]; RBB79_15165 (PelF) [XWK61914.1]; RBB79_10420 [XWK65017.1]; RBB79_10425 [XWK65018.1]; RBB79_02440 [XWK63525.1]
GT5 (1): RBB79_06565 (GlgA) [XWK64296.1]
GT9 (1): RBB79_14795 [XWK61846.1]
GT19 (1): RBB79_07705 (LpxB) [XWK64509.1]
GT21 (2): RBB79_13205 [XWK61548.1]; RBB79_19050 (HpnI) [XWK62651.1]
GT26 (2): RBB79_09765 [XWK64895.1]; RBB79_12580 [XWK61430.1]
GT28 (1): RBB79_13400 (MurG) [XWK61587.1]
GT30 (1): RBB79_14785 [XWK61844.1]
GT35 (2): RBB79_00430 (GlgP) [XWK63146.1]; RBB79_15840 [XWK62044.1]
GT51 (2): RBB79_03865 [XWK63797.1]; RBB79_07340 [XWK64442.1]
GT60 (1): RBB79_07935 [XWK64554.1]
GT81 (1): RBB79_04505 [XWK63916.1]
GT84+GH189 (1): RBB79_07115 [XWK64397.1]
GT119 (2): RBB79_13405 (FtsW) [XWK61588.1]; RBB79_03630 (RodA) [XWK63755.1]
GTnc (2): RBB79_04400 [XWK63897.1]; RBB79_19940 [XWK62823.1]
PL38 (1): RBB79_07160 [XWK64406.1]
CE9 (2): RBB79_15675 (NagA) [XWK62013.1]; RBB79_10060 [XWK64950.1]
CE11 (1): RBB79_18915 (LpxC) [XWK62626.1]
CE14 (1): RBB79_14190 (Bshb1) [XWK61732.1]
CE20 (1): RBB79_20440 [XWK62920.1]
CBM12+CBM5+GH18 (1): RBB79_18250 [XWK62501.1]
CBM41+CBM41+CBM41+CBM48+GH13 (1): RBB79_02100 (PulA) [XWK63461.1]
CBM48+GH13 (2): RBB79_04520 (TreZ) [XWK63918.1]; RBB79_10715 (GlgX) [XWK61075.1]
CBM50 (1): RBB79_18340 [XWK62519.1]
CBM88+CBM13+CBM13 (1): RBB79_04420 [XWK63901.1]
CBMnc+CBMnc+CBMnc+CBMnc+CBMnc+CBMnc+CBMnc (1): RBB79_07185 [XWK64411.1]

This is Tunturiibacter empetritectus M8UP22.